Bile secretion - Pteropus alecto (black flying fox)
KEGG pathway pale04976
Organism: Pteropus alecto (black flying fox) (Eukaryotes > Animals > Mammals > Chiroptera)
Projected from a reference pathway through KEGG orthologs, so not all of it need apply to this organism.
Class: Organismal Systems > Digestive system

## Interactions and regulation (reference wiring, genes placed by orthology)
- Key: -> activation, -| inhibition, => induced expression, =| repressed expression, --- binding, -+- dissociation, ..> indirect effect, -/- lost interaction, ... state change.
- Cholic acid/Chenodeoxycholate/Taurocholate --- NR1H4
- NR1H4 --- RXRA
- NR1H4 => NR0B2; ABCB11; ABCC2
- NR0B2 =| 102882765 [CYP7A1]; SLCO1A2/102889322 [SLCO1B]; SLC10A1
- NR1H4 => 102880063 [ABCB4]; the complex of SLC51A + SLC51B
- SCTR -> 102884106 [GNAS]/102889764 [GNAS]
- 102884106 [GNAS]/102889764 [GNAS] -> ADCY1 group (ADCY1, ADCY2, ADCY3, ADCY4, ADCY5, ADCY6, ADCY7, ADCY8, ADCY9)
- ADCY1 group -> 3',5'-Cyclic AMP
- 3',5'-Cyclic AMP -> PRKACB/PRKACA
- PRKACB/PRKACA -> CFTR

## Genes
- HMGCR (102890076): 3-hydroxy-3-methylglutaryl-Coenzyme A reductase [K00021; EC 1.1.1.34]
- 102882765: cholesterol 7-alpha-monooxygenase [K00489; EC 1.14.14.23]
- BAAT (102892341): LOW QUALITY PROTEIN: bile acid-CoA:amino acid N-acyltransferase [K00659; EC 2.3.1.65, 3.1.2.27, 3.1.2.2]
- 102897591: acyl-coenzyme A amino acid N-acyltransferase 2-like [K00659; EC 2.3.1.65, 3.1.2.27, 3.1.2.2]
- 102877913: UDP-glucuronosyltransferase 2A3 [K00699; EC 2.4.1.17]
- 102878162: UDP-glucuronosyltransferase 2B31 isoform X1 [K00699; EC 2.4.1.17]
- 102884969: LOW QUALITY PROTEIN: UDP-glucuronosyltransferase 1-1-like [K00699; EC 2.4.1.17]
- 102885711: UDP-glucuronosyltransferase 1-2 [K00699; EC 2.4.1.17]
- 102898696: UDP-glucuronosyltransferase 2A1 isoform X1 [K00699; EC 2.4.1.17]
- EPHX1 (102883919): epoxide hydrolase 1 [K01253; EC 3.3.2.9]
- FXYD2 (102891289): sodium/potassium-transporting ATPase subunit gamma isoform X2 [K01538]
- ATP1A4 (102884868): sodium/potassium-transporting ATPase subunit alpha-4 [K01539; EC 7.2.2.13]
- 102885125: sodium/potassium-transporting ATPase subunit alpha-2 [K01539; EC 7.2.2.13]
- ATP1A1 (102888359): sodium/potassium-transporting ATPase subunit alpha-1 [K01539; EC 7.2.2.13]
- ATP1A3 (102893697): sodium/potassium-transporting ATPase subunit alpha-3 [K01539; EC 7.2.2.13]
- ATP1B2 (102889357): sodium/potassium-transporting ATPase subunit beta-2 [K01540]
- ATP1B4 (102891547): protein ATP1B4 isoform X1 [K01540]
- ATP1B1 (102894054): sodium/potassium-transporting ATPase subunit beta-1 [K01540]
- ATP1B3 (102896850): sodium/potassium-transporting ATPase subunit beta-3 [K01540]
- SLCO1A2 (102889571): solute carrier organic anion transporter family, member 1A [K03460]
- PRKACB (102877853): cAMP-dependent protein kinase catalytic subunit beta isoform X1 [K04345; EC 2.7.11.11]
- PRKACA (102886679): cAMP-dependent protein kinase catalytic subunit alpha [K04345; EC 2.7.11.11]
- SCTR (102881488): secretin receptor [K04588]
- 102884106: neuroendocrine secretory protein 55-like [K04632]
- 102889764: guanine nucleotide-binding protein G(s) subunit alpha isoforms XLas [K04632]
- KCNN2 (102881903): potassium intermediate/small conductance calcium-activated channel subfamily N member 2 [K04943]
- CFTR (102884577): cystic fibrosis transmembrane conductance regulator [K05031; EC 5.6.1.6]
- 102889322: solute carrier organic anion transporter family, member 1B [K05043]
- ABCB1 (102879811): multidrug resistance protein 1 isoform X1 [K05658; EC 7.6.2.2]
- 102880063: phosphatidylcholine translocator ABCB4 isoform X1 [K05659; EC 7.6.2.2]
- ABCB11 (102897304): bile salt export pump isoform X2 [K05664]
- ABCC2 (102894298): ATP-binding cassette, subfamily C (CFTR/MRP), member 2 [K05666]
- ABCC4 (102883988): multidrug resistance-associated protein 4 isoform X1 [K05673]
- ABCG2 (102890487): ATP-binding cassette sub-family G member 2 isoform X3 [K05681]
- 102890879: ATP-binding cassette sub-family G member 2 [K05681]
- ABCG5 (102877887): ATP-binding cassette, subfamily G (WHITE), member 5 (sterolin 1) [K05683]
- ABCG8 (102895394): ATP-binding cassette, subfamily G (WHITE), member 8 (sterolin 2) [K05684]
- SLC9A1 (102888463): sodium/hydrogen exchanger 1 [K05742]
- SLC2A1 (102885620): solute carrier family 2, facilitated glucose transporter member 1 [K07299]
- ADCY1 (102887497): adenylate cyclase type 1 [K08041; EC 4.6.1.1]
- ADCY2 (102893265): adenylate cyclase type 2 [K08042; EC 4.6.1.1]
- ADCY3 (102886232): adenylate cyclase type 3 [K08043; EC 4.6.1.1]
- ADCY4 (102890575): adenylate cyclase type 4 [K08044; EC 4.6.1.1]
- ADCY5 (102897495): adenylate cyclase type 5 [K08045; EC 4.6.1.1]
- ADCY6 (102890588): adenylate cyclase type 6 isoform X2 [K08046; EC 4.6.1.1]
- ADCY7 (102881535): adenylate cyclase type 7 [K08047; EC 4.6.1.1]
- ADCY8 (102896789): adenylate cyclase type 8 isoform X1 [K08048; EC 4.6.1.1]
- ADCY9 (102885676): adenylate cyclase type 9 [K08049; EC 4.6.1.1]
- 102887758: MFS transporter, OCT family, solute carrier family 22 (organic cation transporter), member 1 [K08198]
- SLC22A7 (102895220): MFS transporter, OCT family, solute carrier family 22 (organic anion transporter), member 7 [K08204]
- SLC22A8 (102884491): MFS transporter, OCT family, solute carrier family 22 (organic anion transporter), member 8 [K08205]
- RXRA (102881572): retinoic acid receptor RXR-alpha [K08524]
- NR1H4 (102895593): bile acid receptor isoform X1 [K08537]
- NR0B2 (102883352): nuclear receptor subfamily 0 group B member 2 [K08563]
- SLC27A5 (102890200): bile acyl-CoA synthetase [K08748; EC 6.2.1.7]
- AQP1 (102888576): aquaporin-1 isoform X2 [K09864]
- AQP4 (102893769): aquaporin-4 [K09866]
- AQP8 (112480268): aquaporin-8 [K09869]
- AQP9 (102895958): aquaporin-9 [K09877]
- SULT2A1 (102890032): bile salt sulfotransferase [K11822; EC 2.8.2.14]
- SLC9A3 (102896551): solute carrier family 9 (sodium/hydrogen exchanger), member 3 [K12040]
- LDLR (102888790): LOW QUALITY PROTEIN: low-density lipoprotein receptor [K12473]
- SLC4A4 (102890430): solute carrier family 4 (sodium bicarbonate cotransporter), member 4 [K13575]
- SLC4A2 (102878766): solute carrier family 4 (anion exchanger), member 2 [K13855]
- SLC4A5 (102885219): electrogenic sodium bicarbonate cotransporter 4 isoform X1 [K13857]
- SCARB1 (102895483): scavenger receptor class B member 1 [K13885]
- SLC5A1 (102879124): sodium/glucose cotransporter 1 isoform X1 [K14158]
- 102897418: sodium/glucose cotransporter 1 [K14158]
- SLC10A1 (102895595): LOW QUALITY PROTEIN: sodium/bile acid cotransporter [K14341]
- SLC10A2 (102889896): solute carrier family 10 (sodium/bile acid cotransporter), member 2 [K14342]
- NCEH1 (102885919): LOW QUALITY PROTEIN: neutral cholesterol ester hydrolase 1 [K14349; EC 3.1.1.-]
- SLC51A (102894805): organic solute transporter subunit alpha [K14360]
- SLC51B (102893446): organic solute transporter subunit beta [K14361]
- CA2 (102895979): carbonic anhydrase 2 [K18245; EC 4.2.1.1]
